Organism: Solanum lycopersicum
Source: MapMan bin assignment (MapMan store resource 539)

Genes assigned to this bin (2):
- LOC101245444 (dihydrolipoyl dehydrogenase, mitochondrial)
- LOC544237 (dihydrolipoamide dehydrogenase precursor)

MapMan bin: Cellular respiration > tricarboxylic acid cycle > 2-oxoglutarate dehydrogenase complex > dihydrolipoamide dehydrogenase component E3
Identifier: 2.3.4.3
Parent bin: Cellular respiration > tricarboxylic acid cycle > 2-oxoglutarate dehydrogenase complex
